TCA cycle in Plantibacter sp. PA-3-X8

Genome GCF_003856975.1 (Actinomycetota); 11 of 16 orthologous groups present.

- GltA, Citrate synthase (COG0372; EC 2.3.3.16): EAO79_RS02290 (WP_124767636.1, 374 aa), EAO79_RS11095 (WP_241161050.1, 419 aa)
  oxaloacetate + acetyl-CoA + H2O = citrate + CoA + H(+)
- AcnA, Aconitase A (COG1048; EC 4.2.1.3): EAO79_RS13535 (WP_124769307.1, 939 aa)
  citrate = D-threo-isocitrate
- Icd, Isocitrate dehydrogenase (COG0538; EC 1.1.1.42): EAO79_RS09695 (WP_064296642.1, 404 aa)
  D-threo-isocitrate + NADP(+) = 2-oxoglutarate + CO2 + NADPH
- LeuB, Isocitrate dehydrogenase (COG0473; EC 1.1.1.42): EAO79_RS11625 (WP_124769068.1, 351 aa)
  D-threo-isocitrate + NADP(+) = 2-oxoglutarate + CO2 + NADPH
- SucA, 2-oxoglutarate dehydrogenase complex, dehydrogenase (E1) component (COG0567; EC 1.2.4.2): EAO79_RS16465 (WP_206428247.1, 1256 aa)
  N(6)-[(R)-lipoyl]-L-lysyl-[protein] + 2-oxoglutarate + H(+) = N(6)-[(R)-S(8)-succinyldihydrolipoyl]-L-lysyl-[protein] + CO2
- SucD, Succinyl-CoA synthetase, alpha subunit (COG0074; EC 6.2.1.5): EAO79_RS09635 (WP_064296653.1, 296 aa)
  succinate + ATP + CoA = succinyl-CoA + ADP + phosphate
- SucC, Succinyl-CoA synthetase, beta subunit (COG0045; EC 6.2.1.5): EAO79_RS09630 (WP_124768842.1, 387 aa)
  succinate + ATP + CoA = succinyl-CoA + ADP + phosphate
- SdhA, Succinate dehydrogenase, flavoprotein subunit (COG1053; EC 1.3.5.1): EAO79_RS17125 (WP_086474106.1, 600 aa)
  a quinone + succinate = fumarate + a quinol
- SdhB/FrdB, Succinate dehydrogenase, Fe-S protein subunit (COG0479; EC 1.3.5.1): EAO79_RS17130 (WP_064294822.1, 255 aa)
  a quinone + succinate = fumarate + a quinol
- FumC, Fumarase hydratase, class II (COG0114; EC 4.2.1.2): EAO79_RS10855 (WP_082455866.1, 467 aa)
  (S)-malate = fumarate + H2O
- Mdh, Malate dehydrogenase (COG0039; EC 1.1.1.37): EAO79_RS02345 (WP_079706368.1, 317 aa), EAO79_RS15795 (WP_124769554.1, 332 aa)
  (S)-malate + NAD(+) = oxaloacetate + NADH + H(+)
Not found in this genome: AcnB (COG1049), IcdM (COG2838), TtdA (COG1951), FumA (COG1838), AllD (COG2055)
